# Fatty acid degradation - Staphylococcus schweitzeri
KEGG pathway ssh00071
Organism: Staphylococcus schweitzeri (Prokaryotes > Bacteria > Bacilli > Staphylococcus)
Genes are placed on KEGG's reference pathway by orthology. The organism may not use every step.
Class: Metabolism > Lipid metabolism

Reactions:
- (S)-3-Hydroxyhexadecanoyl-CoA <=> 3-Oxopalmitoyl-CoA. (S)-3-Hydroxyhexadecanoyl-CoA + NAD+ <=> 3-Oxopalmitoyl-CoA + NADH + H+ (R04737, EC 1.1.1.35). Catalysed by 3-hydroxyacyl-CoA dehydrogenase: NCTC13712_00178.
- 3-Oxopalmitoyl-CoA <=> Tetradecanoyl-CoA + Acetyl-CoA. Tetradecanoyl-CoA + Acetyl-CoA <=> CoA + 3-Oxopalmitoyl-CoA (R03991, EC 2.3.1.16). Catalysed by acetyl-CoA acyltransferase: thlA (NCTC13712_00177).
- (S)-3-Hydroxytetradecanoyl-CoA <=> 3-Oxotetradecanoyl-CoA. (S)-3-Hydroxytetradecanoyl-CoA + NAD+ <=> 3-Oxotetradecanoyl-CoA + NADH (R04739, EC 1.1.1.35). Catalysed by 3-hydroxyacyl-CoA dehydrogenase: NCTC13712_00178.
- 3-Oxotetradecanoyl-CoA <=> Lauroyl-CoA + Acetyl-CoA. Lauroyl-CoA + Acetyl-CoA <=> CoA + 3-Oxotetradecanoyl-CoA (R03858, EC 2.3.1.16). Catalysed by acetyl-CoA acyltransferase: thlA.
- (S)-3-Hydroxydodecanoyl-CoA <=> 3-Oxododecanoyl-CoA. (S)-3-Hydroxydodecanoyl-CoA + NAD+ <=> 3-Oxododecanoyl-CoA + NADH + H+ (R04741, EC 1.1.1.35). Catalysed by 3-hydroxyacyl-CoA dehydrogenase: NCTC13712_00178.
- 3-Oxododecanoyl-CoA <=> Decanoyl-CoA + Acetyl-CoA. Decanoyl-CoA + Acetyl-CoA <=> CoA + 3-Oxododecanoyl-CoA (R04742, EC 2.3.1.16). Catalysed by acetyl-CoA acyltransferase: thlA.
- (S)-Hydroxydecanoyl-CoA <=> 3-Oxodecanoyl-CoA. (S)-Hydroxydecanoyl-CoA + NAD+ <=> 3-Oxodecanoyl-CoA + NADH + H+ (R04743, EC 1.1.1.35). Catalysed by 3-hydroxyacyl-CoA dehydrogenase: NCTC13712_00178.
- 3-Oxodecanoyl-CoA <=> Octanoyl-CoA + Acetyl-CoA. Octanoyl-CoA + Acetyl-CoA <=> CoA + 3-Oxodecanoyl-CoA (R03778, EC 2.3.1.16). Catalysed by acetyl-CoA acyltransferase: thlA.
- (S)-3-Hydroxyoctanoyl-CoA <=> 3-Oxooctanoyl-CoA. (S)-3-Hydroxyoctanoyl-CoA + NAD+ <=> 3-Oxooctanoyl-CoA + NADH + H+ (R04745, EC 1.1.1.35). Catalysed by 3-hydroxyacyl-CoA dehydrogenase: NCTC13712_00178.
- 3-Oxooctanoyl-CoA <=> Hexanoyl-CoA + Acetyl-CoA. Hexanoyl-CoA + Acetyl-CoA <=> CoA + 3-Oxooctanoyl-CoA (R04747, EC 2.3.1.16). Catalysed by acetyl-CoA acyltransferase: thlA.
- (S)-Hydroxyhexanoyl-CoA <=> 3-Oxohexanoyl-CoA. (S)-Hydroxyhexanoyl-CoA + NAD+ <=> 3-Oxohexanoyl-CoA + NADH + H+ (R04748, EC 1.1.1.35). Catalysed by 3-hydroxyacyl-CoA dehydrogenase: NCTC13712_00178.
- 3-Oxohexanoyl-CoA <=> Butanoyl-CoA + Acetyl-CoA. Acetyl-CoA + Butanoyl-CoA <=> CoA + 3-Oxohexanoyl-CoA (R01177, EC 2.3.1.16, 2.3.1.9). Catalysed by acetyl-CoA C-acetyltransferase: NCTC13712_00300, NCTC13712_00527; acetyl-CoA acyltransferase: thlA.
- (S)-3-Hydroxybutanoyl-CoA <=> Acetoacetyl-CoA. (S)-3-Hydroxybutanoyl-CoA + NAD+ <=> Acetoacetyl-CoA + NADH + H+ (R01975, EC 1.1.1.35). Catalysed by 3-hydroxyacyl-CoA dehydrogenase: NCTC13712_00178.
- Acetoacetyl-CoA <=> Acetyl-CoA. 2 Acetyl-CoA <=> CoA + Acetoacetyl-CoA (R00238, EC 2.3.1.16, 2.3.1.9). Catalysed by acetyl-CoA C-acetyltransferase: NCTC13712_00300, NCTC13712_00527; acetyl-CoA acyltransferase: thlA.
- Hexadecanoic acid <=> Palmitoyl-CoA. ATP + Hexadecanoic acid + CoA <=> AMP + Palmitoyl-CoA + Diphosphate (R01280, EC 6.2.1.3). Catalysed by long-chain-fatty-acid---CoA ligase: fadK (NCTC13712_00180).
- Glutaryl-CoA => Crotonoyl-CoA. Glutaryl-CoA + FAD <=> FADH2 + Crotonoyl-CoA + CO2 (R02487, EC 1.3.8.6). Catalysed by glutaryl-CoA dehydrogenase: NCTC13712_00179.
- Primary alcohol <=> Aldehyde. Primary alcohol + NAD+ <=> Aldehyde + NADH + H+ (R00623, EC 1.1.1.1). Catalysed by acetaldehyde dehydrogenase / alcohol dehydrogenase: adhE (NCTC13712_00102); alcohol dehydrogenase, propanol-preferring: adh (NCTC13712_00567).
- Aldehyde <=> Fatty acid. Aldehyde + NAD+ + H2O <=> Fatty acid + NADH + H+ (R00631, EC 1.2.1.3). Catalysed by aldehyde dehydrogenase (NAD+): aldA (NCTC13712_00122), NCTC13712_02063.

Modules complete in this genome:
- beta-Oxidation, acyl-CoA synthesis (M00086)
